Valine, leucine and isoleucine degradation - Burkholderia sola
KEGG pathway bsoa00280
Organism: Burkholderia sola (Prokaryotes > Bacteria > Betaproteobacteria > Burkholderia)
Derived from the reference map by orthology, which does not show that the pathway is active here.
Only part of this genome's gene assignments is listed here.
Class: Metabolism > Amino acid metabolism

## Reactions
- Enzyme N6-(dihydrolipoyl)lysine => Enzyme N6-(lipoyl)lysine. Enzyme N6-(dihydrolipoyl)lysine + NAD+ <=> Enzyme N6-(lipoyl)lysine + NADH + H+ (R07618, EC 1.8.1.4). Catalysed by dihydrolipoyl dehydrogenase: lpdA (ACVQKU_05980), lpdA (ACVQKU_07440), lpdA (ACVQKU_11160).
- (S)-3-Hydroxy-3-methylglutaryl-CoA => Acetoacetate. (S)-3-Hydroxy-3-methylglutaryl-CoA <=> Acetyl-CoA + Acetoacetate (R01360, EC 4.1.3.4). Catalysed by hydroxymethylglutaryl-CoA lyase: ACVQKU_08370.
